N(7)-methylguanine-tRNA biosynthesis in Thalassiosira pseudonana

Class: tRNA modification. Proteins placed by automatic annotation (unreviewed entries).

Member: tRNA (guanine(46)-N(7))-methyltransferase (EC 2.1.1.33). Genes: THAPSDRAFT_269065 (B8C5P6)
  guanosine(46) in tRNA + S-adenosyl-L-methionine = N(7)-methylguanosine(46) in tRNA + S-adenosyl-L-homocysteine [RHEA:42708]
